Protoheme biosynthesis in Tabanus bromius

Class: Porphyrin-containing compound metabolism. Proteins placed by automatic annotation (unreviewed entries).

Sub-pathway: protoheme from protoporphyrin-IX
Step 1 of 1: protoporphyrin ferrochelatase (EC 4.98.1.1). Genes: A0A0K8TL18
  heme b + 2 H(+) = protoporphyrin IX + Fe(2+) [RHEA:22584]
